# Naphthalene degradation - Antarctobacter heliothermus
KEGG pathway aht00626
Organism: Antarctobacter heliothermus (Prokaryotes > Bacteria > Alphaproteobacteria > Antarctobacter)
The steps and any description are KEGG's general ones. This genome's genes are matched to them by orthology.
Class: Metabolism > Xenobiotics biodegradation and metabolism

[Reactions]
1-Hydroxymethylnaphthalene => 1-Naphthaldehyde. 1-Hydroxymethylnaphthalene + NAD+ <=> 1-Naphthaldehyde + NADH + H+ (R06917, EC 1.1.1.1). Catalysed by S-(hydroxymethyl)glutathione dehydrogenase / alcohol dehydrogenase: ANTHELSMS3_01231.
(2-Naphthyl)methanol => 2-Naphthaldehyde. (2-Naphthyl)methanol + NAD+ <=> 2-Naphthaldehyde + NADH + H+ (R06927, EC 1.1.1.1). Catalysed by S-(hydroxymethyl)glutathione dehydrogenase / alcohol dehydrogenase: ANTHELSMS3_01231.
